S-adenosyl-L-methionine biosynthesis in Faecalibacterium duncaniae

Class: Amino-acid biosynthesis. Proteins placed by automatic annotation (unreviewed entries).

Sub-pathway: S-adenosyl-L-methionine from L-methionine
Step 1 of 1: methionine adenosyltransferase (EC 2.5.1.6). Genes: metK (FAEPRAA2165_00344, C7H250)
  L-methionine + ATP + H2O = S-adenosyl-L-methionine + phosphate + diphosphate [RHEA:21080]
